L-threonine biosynthesis in Iodobacter fluviatilis

Class: Amino-acid biosynthesis. Proteins placed by automatic annotation (unreviewed entries).

Sub-pathway: L-threonine from L-aspartate
Step 1 of 5: aspartate kinase (EC 2.7.2.4). Genes: C1H71_12575 (A0A7G3GAW1)
  L-aspartate + ATP = 4-phospho-L-aspartate + ADP [RHEA:23776]
Step 2 of 5: aspartate-semialdehyde dehydrogenase (EC 1.2.1.11). Genes: asd (C1H71_09805, A0A7G3G944)
  L-aspartate 4-semialdehyde + phosphate + NADP(+) = 4-phospho-L-aspartate + NADPH + H(+) [RHEA:24284]
Step 4 of 5: homoserine kinase (EC 2.7.1.39). Genes: thrB (C1H71_09090, A0A7G3GA97)
  L-homoserine + ATP = O-phospho-L-homoserine + ADP + H(+) [RHEA:13985]

Not placed at a step:
Other members. Genes: C1H71_03765 (A0A7G3G6D0)
